# DNA damage response > homologous recombination repair (HR) > BRCC DNA-damage response complex

Organism: Capsicum annuum
Source: MapMan bin assignment (PLAZA 5.0)

DNA damage response > homologous recombination repair (HR) > BRCC DNA-damage response complex > component BRCA2 (2):
- CAN.G989.4
- CAN.G989.5

DNA damage response > homologous recombination repair (HR) > BRCC DNA-damage response complex > component BRCC36 (1):
- CAN.G395.46

DNA damage response > homologous recombination repair (HR) > BRCC DNA-damage response complex > component BRCC45 (1):
- CAN.G311.35

DNA damage response > homologous recombination repair (HR) > BRCC DNA-damage response complex > component RAD51 (1):
- CAN.G1913.2

Identifier: 14.3.2
Parent bin: DNA damage response > homologous recombination repair (HR)
Child terms with annotated genes: DNA damage response > homologous recombination repair (HR) > BRCC DNA-damage response complex > component BRCA2 (2); DNA damage response > homologous recombination repair (HR) > BRCC DNA-damage response complex > component BRCC36 (1); DNA damage response > homologous recombination repair (HR) > BRCC DNA-damage response complex > component BRCC45 (1); DNA damage response > homologous recombination repair (HR) > BRCC DNA-damage response complex > component RAD51 (1)
